Organism: Bradyrhizobium ivorense. Proteins placed by automatic annotation (unreviewed entries).

Member: aldose 1-epimerase (EC 5.1.3.3). Genes: mro (CI1B_80960, A0A508U0F2)
  alpha-D-glucose = beta-D-glucose [RHEA:10264]

Pathway: hexose metabolism (carbohydrate metabolism) in Bradyrhizobium ivorense.
